A KEGG organism pathway
Organism: Burkholderia sola (Prokaryotes > Bacteria > Betaproteobacteria > Burkholderia)
The steps and any description are KEGG's general ones. This genome's genes are matched to them by orthology.
Only part of this genome's gene assignments is listed here.

## Reactions
  Acetyl-CoA => Malonyl-CoA. ATP + Acetyl-CoA + HCO3- <=> ADP + Orthophosphate + Malonyl-CoA (R00742, EC 6.4.1.2). Catalysed by acetyl-CoA carboxylase, biotin carboxylase subunit: accC (ACVQKU_02915); acetyl-CoA carboxylase carboxyl transferase subunit beta: accD (ACVQKU_28065).
  Fumarate <=> (S)-Malate. (S)-Malate <=> Fumarate + H2O (R01082, EC 4.2.1.2). Catalysed by fumarate hydratase, class II: fumC (ACVQKU_05225).
  Phosphoenolpyruvate => Oxaloacetate. Orthophosphate + Oxaloacetate <=> H2O + Phosphoenolpyruvate + CO2 (R00345, EC 4.1.1.31). Catalysed by phosphoenolpyruvate carboxylase: ppc (ACVQKU_12755).
  Succinate => Succinyl-CoA. ATP + Succinate + CoA <=> ADP + Orthophosphate + Succinyl-CoA (R00405, EC 6.2.1.5). Catalysed by succinyl-CoA synthetase alpha subunit: sucD (ACVQKU_13870); succinyl-CoA synthetase beta subunit: sucC (ACVQKU_13875).
  Isocitrate => cis-Aconitate. Isocitrate <=> cis-Aconitate + H2O (R01900, EC 4.2.1.3). Catalysed by aconitate hydratase 2 / 2-methylisocitrate dehydratase: acnB (ACVQKU_24270).
  cis-Aconitate => Citrate. Citrate <=> cis-Aconitate + H2O (R01325, EC 4.2.1.3). Catalysed by aconitate hydratase 2 / 2-methylisocitrate dehydratase: acnB.
  10-Formyltetrahydrofolate => 5,10-Methenyltetrahydrofolate. 5,10-Methenyltetrahydrofolate + H2O <=> 10-Formyltetrahydrofolate + H+ (R01655, EC 3.5.4.9). Catalysed by methylenetetrahydrofolate dehydrogenase (NADP+) / methenyltetrahydrofolate cyclohydrolase: folD (ACVQKU_11185).
  5,10-Methenyltetrahydrofolate => 5,10-Methylenetetrahydrofolate. 5,10-Methylenetetrahydrofolate + NADP+ <=> 5,10-Methenyltetrahydrofolate + NADPH (R01220, EC 1.5.1.5). Catalysed by methylenetetrahydrofolate dehydrogenase (NADP+) / methenyltetrahydrofolate cyclohydrolase: folD.

The pathway described above: Carbon fixation pathways in prokaryotes - Burkholderia sola
KEGG pathway bsoa00720
Class: Metabolism > Energy metabolism
